A KEGG organism pathway
Organism: Saccharopolyspora erythraea (Prokaryotes > Bacteria > Actinomycetota > Saccharopolyspora)
Projected from a reference pathway through KEGG orthologs, so not all of it need apply to this organism.

## Reactions
  (6Z,9Z,12Z,15Z,18Z,21Z)-Tetracosahexaenoyl-CoA => (2E,6Z,9Z,12Z,15Z,18Z,21Z)-Tetracosaheptaenoyl-CoA. (6Z,9Z,12Z,15Z,18Z,21Z)-Tetracosahexaenoyl-CoA + Oxygen <=> (2E,6Z,9Z,12Z,15Z,18Z,21Z)-Tetracosaheptaenoyl-CoA + Hydrogen peroxide (R07934, EC 1.3.3.6). Catalysed by acyl-CoA oxidase: SACE_7372, SACE_5537.
  (6Z,9Z,12Z,15Z,18Z)-Tetracosapentaenoyl-CoA => (2E,6Z,9Z,12Z,15Z,18Z)-Tetracosahexaenoyl-CoA. (6Z,9Z,12Z,15Z,18Z)-Tetracosapentaenoyl-CoA + Oxygen <=> (2E,6Z,9Z,12Z,15Z,18Z)-Tetracosahexaenoyl-CoA + Hydrogen peroxide (R07950, EC 1.3.3.6). Catalysed by acyl-CoA oxidase: SACE_7372, SACE_5537.
  Palmitoyl-CoA => Hexadecanoic acid. Palmitoyl-CoA + H2O <=> CoA + Hexadecanoic acid (R01274, EC 3.1.2.20). Catalysed by acyl-CoA thioesterase II: tesB (SACE_5719), tesB (SACE_5039).
  Stearoyl-CoA => Oleoyl-CoA. Stearoyl-CoA + 2 Ferrocytochrome b5 + Oxygen + 2 H+ <=> Oleoyl-CoA + 2 Ferricytochrome b5 + 2 H2O (R02222, EC 1.14.19.1). Catalysed by stearoyl-CoA desaturase (Delta-9 desaturase): SACE_0819, SACE_6758.
  Palmitoyl-CoA => Palmitoleoyl-CoA. Palmitoyl-CoA + 2 Ferrocytochrome b5 + Oxygen + 2 H+ <=> Palmitoleoyl-CoA + 2 Ferricytochrome b5 + 2 H2O (R12173, EC 1.14.19.1). Catalysed by stearoyl-CoA desaturase (Delta-9 desaturase): SACE_0819, SACE_6758.

Name of this pathway: Biosynthesis of unsaturated fatty acids - Saccharopolyspora erythraea
KEGG pathway sen01040
Class: Metabolism > Lipid metabolism
